MapMan bin: Protein homeostasis > ubiquitin-proteasome system > membrane-associated protein degradation
Species: Brassica napus
Database: MapMan bin assignment (PLAZA 5.0)
Identifier: 19.2.4
Parent bin: Protein homeostasis > ubiquitin-proteasome system
Child terms with annotated genes: Protein homeostasis > ubiquitin-proteasome system > membrane-associated protein degradation > CDC48-NPL4-UFD1 chaperone complex (29); Protein homeostasis > ubiquitin-proteasome system > membrane-associated protein degradation > ER-associated protein degradation (ERAD) (80); Protein homeostasis > ubiquitin-proteasome system > membrane-associated protein degradation > chloroplast-associated protein degradation (CHLORAD) (7); Protein homeostasis > ubiquitin-proteasome system > membrane-associated protein degradation > lipid droplet-associated protein degradation (LDAD) (4); Protein homeostasis > ubiquitin-proteasome system > membrane-associated protein degradation > inner nuclear membrane-associated protein degradation (INMAD) (10)

Protein homeostasis > ubiquitin-proteasome system > membrane-associated protein degradation > CDC48-NPL4-UFD1 chaperone complex (29):
A03p01140, A03p35810, C03p01450, A04p17200, C03p20640, A09p46200, C08p28450, C08p41680, C04p50510, C06p21060, A09p24520, C04p58180, C04p30230, A09p58340, A07p21450, C08p37710, A03p32450, A01p42100, A06p43010, A04p22080, A05p39210, C03p39540, A03p17460, A04p16050, C03p43460,
C09p31430, C03p19290, C05p58260, A04p00390

Protein homeostasis > ubiquitin-proteasome system > membrane-associated protein degradation > ER-associated protein degradation (ERAD) (80):
A01p03270, A01p08140, A01p08720, A01p13140, A01p19930, A01p19950, A01p38010, A01p40280, A02p03010, A02p07210, A02p12990, A02p31280, A03p33000, A03p38110, A03p40880, A03p59350, A04p04560, A04p11430, A05p11950, A05p30690, A05p36340, A06p12130, A06p14270, A06p34140, A06p38260,
A06p41300, A07p03930, A07p19720, A07p22460, A07p27020, A08p15470, A08p19470, A09p11210, A09p26070, A09p48300, A09p60980, A10p16500, A10p23490, C01p03620, C01p09110, C01p10260, C01p15830, C01p25030, C01p48220, C01p51800, C02p07680, C02p12590, C02p21110, C02p31190, C02p31200,
C02p48650, C03p21960, C03p40140, C03p46240, C03p49850, C03p58050, C03p83730, C03p88970, C04p15500, C04p37000, C04p45120, C05p14370, C05p16530, C05p46570, C06p18140, C06p22660, C06p29750, C07p06270, C07p17280, C07p31040, C07p36360, C07p39970, C07p56870, C07p57380, C08p30600,
C08p44590, C09p13260, C09p33080, C09p51580, C09p61720

Protein homeostasis > ubiquitin-proteasome system > membrane-associated protein degradation > chloroplast-associated protein degradation (CHLORAD) (7):
C09p16810 C04p30150 A06p22160 C03p68820 A09p54880 A04p00330 A09p13990

Protein homeostasis > ubiquitin-proteasome system > membrane-associated protein degradation > lipid droplet-associated protein degradation (LDAD) (4):
- A03p29290
- A09p28440
- C03p35190
- C09p36010

Protein homeostasis > ubiquitin-proteasome system > membrane-associated protein degradation > inner nuclear membrane-associated protein degradation (INMAD) (10):
C03p36210, A04p17090, C01p16330, A03p49070, A09p26420, A08p11720, A01p13500, C07p47110, A03p29920, C09p33610
